MapMan bin: Amino acid metabolism > degradation > branched-chain amino acid > branched-chain aminotransferase (BCAT)
Species: Medicago truncatula
Database: MapMan bin assignment (PLAZA 5.0)
Identifier: 4.2.7.1
Parent bin: Amino acid metabolism > degradation > branched-chain amino acid

Genes assigned to this bin (4):
- Medtr3g103580
- Medtr4g092580
- Medtr4g092590
- Medtr5g014960
